Type II secretion/Type IV pili in Clostridioides difficile 630

Genome GCF_000009205.2 (Clostridia); 9 of 27 orthologous groups present.

- GspE, Type II secretion system/type IV pilus assembly ATPase GspE/PulE/PilB (COG2804): CD630_RS17520 (WP_003435622.1, 459 aa), CD630_RS18675 (WP_009898724.1, 558 aa)
- GspF, Type II secretion system/type IV pilus membrane platform protein GspF/PulF/PilC (COG1459): CD630_RS17515 (WP_009891769.1, 361 aa), CD630_RS18670 (WP_009892080.1, 402 aa)
- GspL, Type II secretion system/type IV pilus alignment protein GspL/PulL/PilM (COG4972): CD630_RS17505 (WP_003435627.1, 290 aa), CD630_RS18665 (WP_003437881.1, 570 aa)
- GspM, Type II secretion system/type IV pilus alignment protein GspM/PulM/PilN (COG3166): CD630_RS18665 (WP_003437881.1, 570 aa)
- GspO, Type II secretion system/type IV prepilin peptidase GspO/PulO/PilD (COG1989): CD630_RS18630 (WP_003437869.1, 216 aa), CD630_RS18635 (WP_011861982.1, 260 aa)
- GspO, Type II secretion system/type IV prepilin peptidase GspO/PulO/PilD (COG2165): CD630_RS12435 (WP_011861519.1, 164 aa), CD630_RS17510 (WP_009891768.1, 119 aa), CD630_RS18650 (WP_009903805.1, 175 aa), CD630_RS18680 (WP_011861986.1, 171 aa), CD630_RS20105 (WP_011860949.1, 267 aa)
- PulJ, Type II secretion system protein PulJ/XcpW (COG4795): CD630_RS18655 (WP_003437877.1, 188 aa)
- PilO, Type II secretion system/type IV pilus alignment protein PilO (COG3167): CD630_RS18660 (WP_003437879.1, 302 aa)
- PilT, Type IV pilus retraction ATPase PilT/PilU (COG2805): CD630_RS18640 (WP_011861983.1, 360 aa)
Not found in this genome: EpsS (COG6003), FimT (COG4970), GspC (COG3031), GspD (COG1450), GspN (COG6001), GspS (COG6002), ComE (COG4796), FimV (COG3170), PilA (COG4969), PilE (COG4968), PilF (COG3063), PilJ (COG6004), PilV (COG4967), PilW (COG4966), PilX (COG4726), PilY1 (COG3419), PilX2 (COG6006), PilY2 (COG6005)
